Menaquinone biosynthesis in Pantoea coffeiphila

Class: Quinol/quinone metabolism. Proteins placed by automatic annotation (unreviewed entries).

Sub-pathway: menaquinol from 1,4-dihydroxy-2-naphthoate
Step 1 of 2: 1,4-dihydroxy-2-naphthoate polyprenyltransferase (EC 2.5.1.74). Genes: menA (CQW29_19925, A0A2S9I7M4)
  an all-trans-polyprenyl diphosphate + 1,4-dihydroxy-2-naphthoate + H(+) = a 2-demethylmenaquinol + CO2 + diphosphate [RHEA:26478]
Step 2 of 2: demethylmenaquinone methyltransferase (EC 2.1.1.163); 2-methoxy-6-polyprenyl-1,4-benzoquinol methylase (EC 2.1.1.201). Genes: ubiE (CQW29_23540, A0A2S9I5K7)
  a 2-demethylmenaquinol + S-adenosyl-L-methionine = a menaquinol + S-adenosyl-L-homocysteine + H(+) [RHEA:42640]
  a 2-methoxy-6-(all-trans-polyprenyl)benzene-1,4-diol + S-adenosyl-L-methionine = a 5-methoxy-2-methyl-3-(all-trans-polyprenyl)benzene-1,4-diol + S-adenosyl-L-homocysteine + H(+) [RHEA:28286]

Not placed at a step:
Member: o-succinylbenzoate synthase (EC 4.2.1.113). Genes: menC (CQW29_03325, A0A2S9IG20)
  (1R,6R)-6-hydroxy-2-succinyl-cyclohexa-2,4-diene-1-carboxylate = 2-succinylbenzoate + H2O [RHEA:10196]
Member: 2-succinyl-5-enolpyruvyl-6-hydroxy-3-cyclohexene-1-carboxylic-acid synthase (EC 2.2.1.9). Genes: menD (CQW29_03310, A0A2S9IFY9)
  isochorismate + 2-oxoglutarate + H(+) = 5-enolpyruvoyl-6-hydroxy-2-succinyl-cyclohex-3-ene-1-carboxylate + CO2 [RHEA:25593]
Member: 2-succinyl-6-hydroxy-2,4-cyclohexadiene-1-carboxylate synthase (EC 4.2.99.20). Genes: menH (CQW29_03315, A0A2S9IFY0)
  5-enolpyruvoyl-6-hydroxy-2-succinyl-cyclohex-3-ene-1-carboxylate = (1R,6R)-6-hydroxy-2-succinyl-cyclohexa-2,4-diene-1-carboxylate + pyruvate [RHEA:25597]
Member: 1,4-dihydroxy-2-naphthoyl-CoA synthase (EC 4.1.3.36). Genes: menB (CQW29_03320, A0A2S9IFZ6)
  2-succinylbenzoyl-CoA + H(+) = 1,4-dihydroxy-2-naphthoyl-CoA + H2O [RHEA:26562]
